Organism: Achromobacter dolens. Proteins placed by automatic annotation (unreviewed entries).

Other members. Genes: LMG26841_04131 (A0A6S7E3N0)

Pathway: pectin degradation (glycan metabolism) in Achromobacter dolens.
